Cholesterol biosynthesis

Organism: Caenorhabditis elegans
Source: Reactome R-CEL-191273; GO: cholesterol biosynthetic process (GO:0006695)

Inferred computationally, by protein orthology, from the curated human pathway; names of forms and residue numbers follow that pathway's proteins.

Evidence (PubMed): 12668600, 16054061, 3524618, 1390320, 11969204

Part of: Metabolism of steroids
Child pathways:
- Zymostenol biosynthesis via lathosterol (Kandutsch-Russell pathway)
- Lanosterol biosynthesis
- Cholesterol biosynthesis from zymosterol (modified Kandutsch-Russell pathway)
- Cholesterol biosynthesis via desmosterol (Bloch pathway)

Steps:

1. ARV1 transports CHOL from ER membrane to plasma membrane
CHOL [endoplasmic reticulum membrane] → CHOL [plasma membrane]
Catalysed by: arv-1 [endoplasmic reticulum membrane], sterol transfer activity
Where:
  CHOL = cholesterol
Evidence (PubMed): 12145310, 11063737
Follows, from another pathway: Reduction of desmosterol to cholesterol (in Cholesterol biosynthesis via desmosterol (Bloch pathway)); DHCR7 reduces 7-dehydroCHOL to CHOL (in Cholesterol biosynthesis from zymosterol (modified Kandutsch-Russell pathway))

Members (sub-pathways included) (11): F32D8.13, T13C5.6, Y48B6A.13, arv-1, dhcr-24, dhcr-7, fdps-1, hmgr-1, hmgs-1, idi-1, sbp-1